Path2Models BMID000000141105: genome-scale metabolic model of Trichophyton verrucosum (strain HKI 0517)
Generated automatically from KEGG and MetaCyc with the SuBliMinaL Toolbox for the Path2Models project (PMID 24180668). The file also holds 1098 placeholder transport steps without genes, one for each metabolite, which are not listed.

The model has 1091 reactions, 2138 metabolites and 685 genes. Metabolites by compartment: intracellular 1053, extracellular 1052, biomass 33.
The model assigns no subsystems; reactions are grouped by the KEGG pathway of their KEGG reaction, so a group may be only a fragment of its pathway. Arrows are two-way because the pipeline did not curate directions.

Subsystems (reactions, genes):
- Purine metabolism: 79, 78
- Fatty acid biosynthesis: 44, 15
- Arginine and proline metabolism: 42, 31
- Glycolysis / Gluconeogenesis: 41, 40
- Glycerophospholipid metabolism: 39, 26
- Cysteine and methionine metabolism: 38, 27
- Pyruvate metabolism: 37, 37
- Pyrimidine metabolism: 34, 56
- Valine, leucine and isoleucine degradation: 33, 29
- Amino sugar and nucleotide sugar metabolism: 30, 40
- Alanine, aspartate and glutamate metabolism: 29, 25
- Glycine, serine and threonine metabolism: 27, 26
- Tryptophan metabolism: 27, 21
- Citrate cycle (TCA cycle): 26, 32
- Carbon fixation pathways in prokaryotes: 26, 42
- Fatty acid degradation: 26, 15
- Reactions with no subsystem: 25, 35
- Steroid biosynthesis: 25, 22
- Tyrosine metabolism: 25, 16
- Phenylalanine, tyrosine and tryptophan biosynthesis: 25, 17
- Methane metabolism: 24, 30
- Starch and sucrose metabolism: 23, 24
- Fatty acid elongation: 23, 14
- N-Glycan biosynthesis: 23, 27
- Glutathione metabolism: 22, 28
- One carbon pool by folate: 22, 12
- Valine, leucine and isoleucine biosynthesis: 22, 13
- Aminoacyl-tRNA biosynthesis: 22, 37
- Pentose phosphate pathway: 21, 24
- Folate biosynthesis: 20, 12
- Propanoate metabolism: 19, 17
- Butanoate metabolism: 19, 25
- Carbon fixation in photosynthetic organisms: 18, 19
- Terpenoid backbone biosynthesis: 18, 18
- Porphyrin and chlorophyll metabolism: 18, 15
- Inositol phosphate metabolism: 17, 13
- Glyoxylate and dicarboxylate metabolism: 17, 26
- Lysine degradation: 17, 20
- Fructose and mannose metabolism: 16, 16
- Ubiquinone and other terpenoid-quinone biosynthesis: 15, 11
- Pantothenate and CoA biosynthesis: 15, 17
- Nicotinate and nicotinamide metabolism: 15, 11
- Galactose metabolism: 14, 11
- Lysine biosynthesis: 14, 12
- Sphingolipid metabolism: 14, 10
- Vitamin B6 metabolism: 14, 7
- Histidine metabolism: 13, 10
- Phenylalanine metabolism: 13, 16
- Nitrogen metabolism: 12, 8
- beta-Alanine metabolism: 12, 13
- Various types of N-glycan biosynthesis: 12, 18
- Biosynthesis of unsaturated fatty acids: 11, 11
- Sulfur metabolism: 11, 8
- Cyanoamino acid metabolism: 11, 10
- Glycerolipid metabolism: 11, 12
- Glycosylphosphatidylinositol(GPI)-anchor biosynthesis: 10, 13
- Riboflavin metabolism: 10, 10
- Biotin metabolism: 10, 8
- Selenocompound metabolism: 8, 8
- Ether lipid metabolism: 8, 6
- alpha-Linolenic acid metabolism: 8, 3
- Taurine and hypotaurine metabolism: 7, 10
- Thiamine metabolism: 7, 3
- Caffeine metabolism: 6, 2
- Styrene degradation: 6, 8
- Lipoic acid metabolism: 6, 3
- Pentose and glucuronate interconversions: 5, 5
- Isoquinoline alkaloid biosynthesis: 5, 7
- Carotenoid biosynthesis: 5, 2
- Chloroalkane and chloroalkene degradation: 5, 2
- Ascorbate and aldarate metabolism: 4, 3
- Synthesis and degradation of ketone bodies: 4, 5
- Tropane, piperidine and pyridine alkaloid biosynthesis: 4, 6
- Streptomycin biosynthesis: 4, 6
- Arachidonic acid metabolism: 4, 4
- Primary bile acid biosynthesis: 4, 2
- Steroid hormone biosynthesis: 4, 1
- Benzoate degradation: 3, 4
- D-Glutamine and D-glutamate metabolism: 3, 4
- Glucosinolate biosynthesis: 3, 3
- Other types of O-glycan biosynthesis: 3, 4
- Sesquiterpenoid and triterpenoid biosynthesis: 3, 2
- Geraniol degradation: 3, 2
- Novobiocin biosynthesis: 2, 6
- C5-Branched dibasic acid metabolism: 2, 3
- Caprolactam degradation: 2, 2
- Glycosaminoglycan degradation: 2, 2
- Glycosphingolipid biosynthesis - ganglio series: 2, 2
- Chlorocyclohexane and chlorobenzene degradation: 2, 1
- Retinol metabolism: 2, 1
- Aminobenzoate degradation: 1, 1
- Atrazine degradation: 1, 1
- Betalain biosynthesis: 1, 1
- Indole alkaloid biosynthesis: 1, 1
- Tetracycline biosynthesis: 1, 1
- Aflatoxin biosynthesis: 1, 1
- Penicillin and cephalosporin biosynthesis: 1, 2
- Phosphonate and phosphinate metabolism: 1, 1
- Linoleic acid metabolism: 1, 1
- Zeatin biosynthesis: 1, 1
- Fluorobenzoate degradation: 1, 1
- Phenylpropanoid biosynthesis: 1, 2
- Butirosin and neomycin biosynthesis: 1, 2
- Biosynthesis of ansamycins: 1, 1
- Limonene and pinene degradation: 1, 1

Biomass reaction BIOMASS_REACTION: glycine + L-tyrosine zwitterion + L-aspartate(1-) + L-lysinium(1+) + L-threonine zwitterion + L-isoleucine zwitterion + L-leucine zwitterion + L-valine zwitterion + L-argininium(1+) + L-asparagine zwitterion + glutamate(1-) + L-glutamine zwitterion + L-proline + L-histidine zwitterion + L-alanine zwitterion + L-serine + L-cysteine zwitterion + L-methionine zwitterion + L-phenylalanine + L-tryptophan zwitterion + AMP + GMP(3-) + CMP + UMP(2-) + dAMP + dGMP(2-) + dCMP(2-) + dTMP + glycogen + ATP => ADP + phosphate + biomass